Protein glycosylation in Euroglyphus maynei

Class: Protein modification. Proteins placed by automatic annotation (unreviewed entries).

Member: alpha-1,3-mannosyl-glycoprotein 2-beta-N-acetylglucosaminyltransferase (EC 2.4.1.101). Genes: BLA29_005801 (A0A1Y3ARL6), BLA29_005925 (A0A1Y3B7E1), BLA29_007029 (A0A1Y3BJ68)
  N(4)-(alpha-D-Man-(1->3)-[alpha-D-Man-(1->3)-[alpha-D-Man-(1->6)]-alpha-D-Man-(1->6)]-beta-D-Man-(1->4)-beta-D-GlcNAc-(1->4)-beta-D-GlcNAc)-L-asparaginyl-[protein] (N-glucan mannose isomer 5A1,2) + UDP-N-acetyl-alpha-D-glucosamine = N(4)-{beta-D-GlcNAc-(1->2)-alpha-D-Man-(1->3)-[alpha-D-Man-(1->3)-[alpha-D-Man-(1->6)]-alpha-D-Man-(1->6)]-beta-D-Man-(1->4)-beta-D-GlcNAc-(1->4)-beta-D-GlcNAc}-L-asparaginyl-[protein] + UDP + H(+) [RHEA:11456]
Member: alpha-1,3-mannosyl-glycoprotein 2-beta-N-acetylglucosaminyltransferase (EC 2.4.1.101). Genes: BLA29_000596 (A0A1Y3AQH7)
  N(4)-(alpha-D-Man-(1->3)-[alpha-D-Man-(1->3)-[alpha-D-Man-(1->6)]-alpha-D-Man-(1->6)]-beta-D-Man-(1->4)-beta-D-GlcNAc-(1->4)-beta-D-GlcNAc)-L-asparaginyl-[protein] (N-glucan mannose isomer 5A1,2) + UDP-N-acetyl-alpha-D-glucosamine = N(4)-{beta-D-GlcNAc-(1->2)-alpha-D-Man-(1->3)-[alpha-D-Man-(1->3)-[alpha-D-Man-(1->6)]-alpha-D-Man-(1->6)]-beta-D-Man-(1->4)-beta-D-GlcNAc-(1->4)-beta-D-GlcNAc}-L-asparaginyl-[protein] + UDP + H(+) [RHEA:11456]
  3-O-(alpha-D-mannosyl)-L-threonyl-[protein] + UDP-N-acetyl-alpha-D-glucosamine = 3-O-(N-acetyl-beta-D-glucosaminyl-(1->2)-alpha-D-mannosyl)-L-threonyl-[protein] + UDP + H(+) [RHEA:54128]
Member: alpha-1,6-mannosyl-glycoprotein 2-beta-N-acetylglucosaminyltransferase (EC 2.4.1.143). Genes: BLA29_002979 (A0A1Y3BC50)
  an N(4)-{beta-D-GlcNAc-(1->2)-alpha-D-Man-(1->3)-[alpha-D-Man-(1->6)]-beta-D-Man-(1->4)-beta-D-GlcNAc-(1->4)-beta-D-GlcNAc}-L-asparaginyl-[protein] + UDP-N-acetyl-alpha-D-glucosamine = N(4)-{beta-D-GlcNAc-(1->2)-alpha-D-Man-(1->3)-[beta-D-GlcNAc-(1->2)-alpha-D-Man-(1->6)]-beta-D-Man-(1->4)-beta-D-GlcNAc-(1->4)-beta-D-GlcNAc}-L-asparaginyl-[protein] + UDP + H(+) [RHEA:12941]
Member: UDP-N-acetylglucosamine--dolichyl-phosphate N-acetylglucosaminephosphotransferase (EC 2.7.8.15). Genes: BLA29_000178 (A0A1Y3BNH7)
  a di-trans,poly-cis-dolichyl phosphate + UDP-N-acetyl-alpha-D-glucosamine = an N-acetyl-alpha-D-glucosaminyl-diphospho-di-trans,poly-cis-dolichol + UMP [RHEA:13289]
Member: dolichyldiphosphatase (EC 3.6.1.43). Genes: BLA29_002895 (A0A1Y3BCV7)
  a di-trans,poly-cis-dolichyl diphosphate + H2O = a di-trans,poly-cis-dolichyl phosphate + phosphate + H(+) [RHEA:14385]
Member: dolichyl-phosphate-mannose--protein mannosyltransferase (EC 2.4.1.109). Genes: BLA29_002710 (A0A1Y3B0X5), BLA29_003610 (A0A1Y3BGV9)
  a di-trans,poly-cis-dolichyl beta-D-mannosyl phosphate + L-seryl-[protein] = 3-O-(alpha-D-mannosyl)-L-seryl-[protein] + a di-trans,poly-cis-dolichyl phosphate + H(+) [RHEA:17377]
  a di-trans,poly-cis-dolichyl beta-D-mannosyl phosphate + L-threonyl-[protein] = 3-O-(alpha-D-mannosyl)-L-threonyl-[protein] + a di-trans,poly-cis-dolichyl phosphate + H(+) [RHEA:53396]
Member: dolichyl-diphosphooligosaccharide--protein glycotransferase (EC 2.4.99.18). Genes: BLA29_008215 (A0A1Y3APY3), BLA29_000424 (A0A1Y3B1W2), BLA29_004666 (A0A1Y3BSC4)
  a di-trans,poly-cis-dolichyl diphosphooligosaccharide + L-asparaginyl-[protein] = N(4)-(oligosaccharide-(1->4)-N-acetyl-beta-D-glucosaminyl-(1->4)-N-acetyl-beta-D-glucosaminyl)-L-asparaginyl-[protein] + a di-trans,poly-cis-dolichyl diphosphate + H(+) [RHEA:22980]
Member: galactosylgalactosylxylosylprotein 3-beta-glucuronosyltransferase (EC 2.4.1.135). Genes: BLA29_000801 (A0A1Y3AZ61), BLA29_003225 (A0A1Y3BVC6)
  3-O-(beta-D-galactosyl-(1->3)-beta-D-galactosyl-(1->4)-beta-D-xylosyl)-L-seryl-[protein] + UDP-alpha-D-glucuronate = 3-O-(beta-D-GlcA-(1->3)-beta-D-Gal-(1->3)-beta-D-Gal-(1->4)-beta-D-Xyl)-L-seryl-[protein] + UDP + H(+) [RHEA:24168]
Member: GDP-Man:Man2GlcNAc2-PP-dolichol alpha-1,6-mannosyltransferase (EC 2.4.1.257); GDP-Man:Man1GlcNAc2-PP-dolichol alpha-1,3-mannosyltransferase (EC 2.4.1.132). Genes: BLA29_000819 (A0A1Y3B0W1)
  an alpha-D-Man-(1->3)-beta-D-Man-(1->4)-beta-D-GlcNAc-(1->4)-alpha-D-GlcNAc-diphospho-di-trans,poly-cis-dolichol + GDP-alpha-D-mannose = an alpha-D-Man-(1->3)-[alpha-D-Man-(1->6)]-beta-D-Man-(1->4)-beta-D-GlcNAc-(1->4)-alpha-D-GlcNAc-diphospho-di-trans,poly-cis-dolichol + GDP + H(+) [RHEA:29519]
  a beta-D-Man-(1->4)-beta-D-GlcNAc-(1->4)-alpha-D-GlcNAc-diphospho-di-trans,poly-cis-dolichol + GDP-alpha-D-mannose = an alpha-D-Man-(1->3)-beta-D-Man-(1->4)-beta-D-GlcNAc-(1->4)-alpha-D-GlcNAc-diphospho-di-trans,poly-cis-dolichol + GDP + H(+) [RHEA:29515]
Member: GDP-Man:Man3GlcNAc2-PP-dolichol alpha-1,2-mannosyltransferase (EC 2.4.1.131). Genes: BLA29_003695 (A0A1Y3BUN0)
  an alpha-D-Man-(1->3)-[alpha-D-Man-(1->6)]-beta-D-Man-(1->4)-beta-D-GlcNAc-(1->4)-alpha-D-GlcNAc-diphospho-di-trans,poly-cis-dolichol + 2 GDP-alpha-D-mannose = an alpha-D-Man-(1->2)-alpha-D-Man-(1->2)-alpha-D-Man-(1->3)-[alpha-D-Man-(1->6)]-beta-D-Man-(1->4)-beta-D-GlcNAc-(1->4)-alpha-D-GlcNAc-diphospho-di-trans,poly-cis-dolichol + 2 GDP + 2 H(+) [RHEA:29523]
Member. Genes: BLA29_002202 (A0A1Y3BG60)
  3-O-[beta-D-Xyl-(1->4)-Rib-ol-P-Rib-ol-P-3-beta-D-GalNAc-(1->3)-beta-D-GlcNAc-(1->4)-(O-6-P-alpha-D-Man)]-Thr-[protein] + UDP-alpha-D-glucuronate = 3-O-[beta-D-GlcA-(1->3)-beta-D-Xyl-(1->4)-Rib-ol-P-Rib-ol-P-3-beta-D-GalNAc-(1->3)-beta-D-GlcNAc-(1->4)-(O-6-P-alpha-D-Man)]-Thr-[protein] + UDP + H(+) [RHEA:46860]
Member: ditrans,polycis-polyprenyl diphosphate synthase [(2E,6E)-farnesyl diphosphate specific] (EC 2.5.1.87). Genes: BLA29_003073 (A0A1Y3AYL5)
  n isopentenyl diphosphate + (2E,6E)-farnesyl diphosphate = a di-trans,poly-cis-polyprenyl diphosphate + n diphosphate [RHEA:53008]
Member: dolichyl-phosphate-mannose--protein mannosyltransferase (EC 2.4.1.109). Genes: BLA29_000131 (A0A1Y3AV03)
  a di-trans,poly-cis-dolichyl beta-D-mannosyl phosphate + L-threonyl-[protein] = 3-O-(alpha-D-mannosyl)-L-threonyl-[protein] + a di-trans,poly-cis-dolichyl phosphate + H(+) [RHEA:53396]
  a di-trans,poly-cis-dolichyl beta-D-mannosyl phosphate + L-seryl-[protein] = 3-O-(alpha-D-mannosyl)-L-seryl-[protein] + a di-trans,poly-cis-dolichyl phosphate + H(+) [RHEA:17377]
Member: peptide-O-fucosyltransferase (EC 2.4.1.221). Genes: BLA29_001438 (A0A1Y3ASK8)
  L-seryl-[protein] + GDP-beta-L-fucose = 3-O-(alpha-L-fucosyl)-L-seryl-[protein] + GDP + H(+) [RHEA:63644]
  L-threonyl-[protein] + GDP-beta-L-fucose = 3-O-(alpha-L-fucosyl)-L-threonyl-[protein] + GDP + H(+) [RHEA:70491]
Other members. Genes: BLA29_007821 (A0A1Y3AQ70), BLA29_003666 (A0A1Y3AQP3), BLA29_001250 (A0A1Y3AY00), BLA29_009720 (A0A1Y3AYT9), BLA29_003773 (A0A1Y3AZ72), BLA29_002942 (A0A1Y3AZV2), BLA29_008548 (A0A1Y3B0K9), BLA29_009999 (A0A1Y3B6Z3), BLA29_004939 (A0A1Y3B7V0), BLA29_014872 (A0A1Y3BDE4), BLA29_004202 (A0A1Y3BDV2), BLA29_006298 (A0A1Y3BE80), BLA29_009140 (A0A1Y3BE99), BLA29_013929 (A0A1Y3BJU7), BLA29_005318 (A0A1Y3BRN1), BLA29_009725 (A0A1Y3BUJ9), BLA29_001125 (A0A1Y3BUU1)
